AMP biosynthesis via salvage pathway in Catellatospora coxensis

Class: Purine metabolism. Proteins placed by automatic annotation (unreviewed entries).

Sub-pathway: AMP from ADP
Step 1 of 1: adenylate kinase (EC 2.7.4.3). Genes: adk_1 (Cco03nite_05070, A0A8J3KIR5), adk_3 (Cco03nite_60350, A0A8J3KYQ7), adk_2 (Cco03nite_25110, A0A8J3KZB6)
  AMP + ATP = 2 ADP [RHEA:12973]

Sub-pathway: AMP from adenine
Step 1 of 1: adenine phosphoribosyltransferase (EC 2.4.2.7). Genes: apt (Cco03nite_13640, A0A8J3KTA2)
  AMP + diphosphate = 5-phospho-alpha-D-ribose 1-diphosphate + adenine [RHEA:16609]
